MapMan bin: Protein homeostasis > ubiquitin-proteasome system > ubiquitin-fold protein conjugation > RUB/NEDD8 conjugation (neddylation) > RUB activating E1 heterodimer > small component AXR1/AXL
Species: Trochodendron aralioides
Database: MapMan bin assignment (PLAZA 5.0)
Identifier: 19.2.2.3.2.2
Parent bin: Protein homeostasis > ubiquitin-proteasome system > ubiquitin-fold protein conjugation > RUB/NEDD8 conjugation (neddylation) > RUB activating E1 heterodimer

Genes assigned to this bin (2):
- TAR629G2369
- TAR627G1083
